One subsystem of EMBL GEMs Sedimenticola selenatireducens DSM 17993, a genome-scale metabolic model of Sedimenticola selenatireducens DSM 17993: 4 reactions and 7 genes.
The model file names no subsystems; reactions are grouped by the subsystem or pathway that their identifiers have in BiGG, VMH, KEGG or MetaCyc, so a group may be only a fragment of its pathway.

- Dihydroxyacetone phosphate => Methylglyoxal + Phosphate in the cytosol. Methylglyoxal synthase (EC 4.2.3.3), encoded by WP_037375025.1 (can also be spontaneous).
- H+ + Methylglyoxal + Nicotinamide adenine dinucleotide phosphate - reduced => Acetol + Nicotinamide adenine dinucleotide phosphate in the cytosol. Aldose reductase (methylglyoxal) (EC 1.1.1.-), encoded by WP_029132786.1 or WP_084609824.1.
- Reduced glutathione + Methylglyoxal => (R)-S-Lactoylglutathione in the cytosol. Lactoylglutathione lyase (EC 4.4.1.5), encoded by WP_029134863.1 or WP_029134965.1.
- H2O + (R)-S-Lactoylglutathione => Reduced glutathione + H+ + D-Lactate in the cytosol. Hydroxyacylglutathione hydrolase (EC 3.1.2.6), encoded by WP_029131945.1 or WP_029134971.1.

Genes: WP_029132786.1, WP_084609824.1, WP_029131945.1, WP_029134971.1, WP_029134863.1, WP_029134965.1, WP_037375025.1

Subsystem: Methylglyoxal Metabolism